Pathway: Lipoic acid metabolism - Eupeodes corollae
KEGG pathway ecoe00785
Organism: Eupeodes corollae (Eukaryotes > Animals > Insects > Diptera)
Derived from the reference map by orthology, which does not show that the pathway is active here.
Class: Metabolism > Metabolism of cofactors and vitamins

## Pyruvate oxidation, pyruvate => acetyl-CoA (module M00307, complete in this genome)
Step 1: Pyruvate + Thiamin diphosphate => 2-(alpha-Hydroxyethyl)thiamine diphosphate. Pyruvate + Thiamin diphosphate <=> 2-(alpha-Hydroxyethyl)thiamine diphosphate + CO2 (R00014, EC 1.2.4.1). Catalysed by pyruvate dehydrogenase E1 component subunit alpha: 129944649, 129948233; pyruvate dehydrogenase E1 component subunit beta: Pdhb (129941199).
Step 2: 2-(alpha-Hydroxyethyl)thiamine diphosphate + Enzyme N6-(lipoyl)lysine <=> [Dihydrolipoyllysine-residue acetyltransferase] S-acetyldihydrolipoyllysine + Thiamin diphosphate (R03270, EC 1.2.4.1). Catalysed by pyruvate dehydrogenase E1 component subunit alpha: 129944649, 129948233; pyruvate dehydrogenase E1 component subunit beta: Pdhb.
Step 3: [Dihydrolipoyllysine-residue acetyltransferase] S-acetyldihydrolipoyllysine => Acetyl-CoA + Enzyme N6-(dihydrolipoyl)lysine. Acetyl-CoA + Enzyme N6-(dihydrolipoyl)lysine <=> CoA + [Dihydrolipoyllysine-residue acetyltransferase] S-acetyldihydrolipoyllysine (R02569, EC 2.3.1.12). Catalysed by pyruvate dehydrogenase E2 component (dihydrolipoyllysine-residue acetyltransferase): muc (129950176).
* Alternative to steps 1-3: Pyruvate => Acetyl-CoA. Pyruvate + CoA + NAD+ <=> Acetyl-CoA + CO2 + NADH + H+ (R00209, EC 1.2.1.104). Catalysed by pyruvate dehydrogenase E1 component subunit alpha: 129944649, 129948233; pyruvate dehydrogenase E1 component subunit beta: Pdhb; dihydrolipoyl dehydrogenase: 129954258; pyruvate dehydrogenase E2 component (dihydrolipoyllysine-residue acetyltransferase): muc.
Step 4: Enzyme N6-(dihydrolipoyl)lysine <=> Enzyme N6-(lipoyl)lysine. Enzyme N6-(dihydrolipoyl)lysine + NAD+ <=> Enzyme N6-(lipoyl)lysine + NADH + H+ (R07618, EC 1.8.1.4). Catalysed by dihydrolipoyl dehydrogenase: 129954258.

## Glycine cleavage system (module M00621, complete in this genome)
Step 1: Glycine + Lipoylprotein <=> [Protein]-S8-aminomethyldihydrolipoyllysine + CO2 (R03425, EC 1.4.4.2). Catalysed by glycine cleavage system P protein (glycine dehydrogenase): 129940277.
Step 2: [Protein]-S8-aminomethyldihydrolipoyllysine + Tetrahydrofolate <=> Dihydrolipoylprotein + 5,10-Methylenetetrahydrofolate + Ammonia (R04125, EC 2.1.2.10). Catalysed by glycine cleavage system T protein (aminomethyltransferase): 129952543.
Step 3: Dihydrolipoylprotein <=> Lipoylprotein. Dihydrolipoylprotein + NAD+ <=> Lipoylprotein + NADH + H+ (R03815, EC 1.8.1.4). Catalysed by dihydrolipoyl dehydrogenase: 129954258.
Step 4: From the substrate of step 2: Glycine + Tetrahydrofolate => Ammonia + 5,10-Methylenetetrahydrofolate. Glycine + Tetrahydrofolate + NAD+ <=> 5,10-Methylenetetrahydrofolate + Ammonia + CO2 + NADH + H+ (R01221, EC 1.4.1.27). Catalysed by glycine cleavage system P protein (glycine dehydrogenase): 129940277; dihydrolipoyl dehydrogenase: 129954258; glycine cleavage system T protein (aminomethyltransferase): 129952543; glycine cleavage system H protein: ppl (129947091).

## Lipoic acid biosynthesis, animals and bacteria, octanoyl-ACP => dihydrolipoyl-H => dihydrolipoyl-E2 (module M00883, complete in this genome)
Step 1: Octanoyl-[acp] => [Glycine cleavage system H]-N6-octanoyl-L-lysine. Octanoyl-[acp] + Glycine cleavage system H <=> [Glycine cleavage system H]-N6-octanoyl-L-lysine + Acyl-carrier protein (R12428, EC 2.3.1.181). Catalysed by lipoyl(octanoyl) transferase 2: Lipt2 (129947574).
Step 2: [Glycine cleavage system H]-N6-octanoyl-L-lysine => Dihydrolipoylprotein. [Glycine cleavage system H]-N6-octanoyl-L-lysine + [Fe-S] cluster scaffold protein carrying a [4Fe-4S]2+ cluster + 2 S-Adenosyl-L-methionine + 2 Reduced [2Fe-2S] ferredoxin + 8 H+ <=> Dihydrolipoylprotein + [Fe-S] cluster scaffold protein + 2 Hydrogen sulfide + 4 Fe2+ + 2 L-Methionine + 2 5'-Deoxyadenosine + 2 Oxidized [2Fe-2S] ferredoxin (R12424, EC 2.8.1.8). Catalysed by lipoyl synthase: Las (129938705).
Step 3: Dihydrolipoylprotein => Enzyme N6-(dihydrolipoyl)lysine. Dihydrolipoylprotein + Lipoyl-carrier protein E2 <=> Glycine cleavage system H + Enzyme N6-(dihydrolipoyl)lysine (R12432, EC 2.3.1.204). Catalysed by lipoyltransferase 1: Lipt1 (129943512).

## Lipoic acid biosynthesis, plants and bacteria, octanoyl-ACP => dihydrolipoyl-E2/H (module M00881, partly present)
Step 1: Octanoyl-[acp] => [Lipoyl-carrier protein E2]-N6-octanoyl-L-lysine. Octanoyl-[acp] + Lipoyl-carrier protein E2 <=> [Lipoyl-carrier protein E2]-N6-octanoyl-L-lysine + Acyl-carrier protein (R12427, EC 2.3.1.181). Catalysed by lipoyltransferase 1: Lipt1.
Step 2: [Lipoyl-carrier protein E2]-N6-octanoyl-L-lysine => Enzyme N6-(dihydrolipoyl)lysine. [Lipoyl-carrier protein E2]-N6-octanoyl-L-lysine + [Fe-S] cluster scaffold protein carrying a [4Fe-4S]2+ cluster + 2 S-Adenosyl-L-methionine + 2 Reduced [2Fe-2S] ferredoxin + 8 H+ <=> Enzyme N6-(dihydrolipoyl)lysine + [Fe-S] cluster scaffold protein + 2 Hydrogen sulfide + 4 Fe2+ + 2 L-Methionine + 2 5'-Deoxyadenosine + 2 Oxidized [2Fe-2S] ferredoxin (R12423, EC 2.8.1.8). Catalysed by lipoyl synthase: Las.
Step 3: From the substrate of step 1: Octanoyl-[acp] => [Glycine cleavage system H]-N6-octanoyl-L-lysine. Reaction R12428 (Lipt2), as in step 1 of module M00883.
Step 4: [Glycine cleavage system H]-N6-octanoyl-L-lysine => Dihydrolipoylprotein. Reaction R12424 (Las), as in step 2 of module M00883.

## Further reactions
* Links Enzyme N6-(dihydrolipoyl)lysine + 2-Methylpropanoyl-CoA and [Dihydrolipoyllysine-residue (2-methylpropanoyl)transferase] S-(2-methylpropanoyl)dihydrolipoyllysine. 2-Methylpropanoyl-CoA + Enzyme N6-(dihydrolipoyl)lysine <=> CoA + [Dihydrolipoyllysine-residue (2-methylpropanoyl)transferase] S-(2-methylpropanoyl)dihydrolipoyllysine (R02662, EC 2.3.1.168). Catalysed by 2-oxoisovalerate dehydrogenase E2 component (dihydrolipoyl transacylase): Dbct (129946786).
* Links Enzyme N6-(dihydrolipoyl)lysine + (S)-2-Methylbutanoyl-CoA and [Dihydrolipoyllysine-residue (2-methylpropanoyl)transferase] S-(2-methylbutanoyl)dihydrolipoyllysine. (S)-2-Methylbutanoyl-CoA + Enzyme N6-(dihydrolipoyl)lysine <=> CoA + [Dihydrolipoyllysine-residue (2-methylpropanoyl)transferase] S-(2-methylbutanoyl)dihydrolipoyllysine (R03174, EC 2.3.1.168). Catalysed by 2-oxoisovalerate dehydrogenase E2 component (dihydrolipoyl transacylase): Dbct.
* Links Enzyme N6-(dihydrolipoyl)lysine + 3-Methylbutanoyl-CoA and [Dihydrolipoyllysine-residue (2-methylpropanoyl)transferase] S-(3-methylbutanoyl)dihydrolipoyllysine. 3-Methylbutanoyl-CoA + Enzyme N6-(dihydrolipoyl)lysine <=> CoA + [Dihydrolipoyllysine-residue (2-methylpropanoyl)transferase] S-(3-methylbutanoyl)dihydrolipoyllysine (R04097, EC 2.3.1.168). Catalysed by 2-oxoisovalerate dehydrogenase E2 component (dihydrolipoyl transacylase): Dbct.
* 2-Oxoglutarate + Thiamin diphosphate => 3-Carboxy-1-hydroxypropyl-ThPP. 2-Oxoglutarate + Thiamin diphosphate <=> 3-Carboxy-1-hydroxypropyl-ThPP + CO2 (R00621, EC 1.2.4.2). Catalysed by 2-oxoglutarate dehydrogenase E1 component: Nc73EF (129948247).
* 3-Carboxy-1-hydroxypropyl-ThPP + Enzyme N6-(lipoyl)lysine <=> [Dihydrolipoyllysine-residue succinyltransferase] S-succinyldihydrolipoyllysine + Thiamin diphosphate (R03316, EC 1.2.4.2). Catalysed by 2-oxoglutarate dehydrogenase E1 component: Nc73EF.
* Links Thiamin diphosphate + 3-Methyl-2-oxobutanoic acid and 2-Methyl-1-hydroxypropyl-ThPP. 3-Methyl-2-oxobutanoic acid + Thiamin diphosphate <=> 2-Methyl-1-hydroxypropyl-ThPP + CO2 (R07599, EC 1.2.4.4). Catalysed by 2-oxoisovalerate dehydrogenase E1 component subunit alpha: BckdhA (129941075); 2-oxoisovalerate dehydrogenase E1 component subunit beta: BckdhB (129951984).
* Links 2-Methyl-1-hydroxypropyl-ThPP + Enzyme N6-(lipoyl)lysine and Thiamin diphosphate + [Dihydrolipoyllysine-residue (2-methylpropanoyl)transferase] S-(2-methylpropanoyl)dihydrolipoyllysine. 2-Methyl-1-hydroxypropyl-ThPP + Enzyme N6-(lipoyl)lysine <=> [Dihydrolipoyllysine-residue (2-methylpropanoyl)transferase] S-(2-methylpropanoyl)dihydrolipoyllysine + Thiamin diphosphate (R07600, EC 1.2.4.4). Catalysed by 2-oxoisovalerate dehydrogenase E1 component subunit alpha: BckdhA; 2-oxoisovalerate dehydrogenase E1 component subunit beta: BckdhB.
* Links Thiamin diphosphate + 4-Methyl-2-oxopentanoate and 3-Methyl-1-hydroxybutyl-ThPP. 4-Methyl-2-oxopentanoate + Thiamin diphosphate <=> 3-Methyl-1-hydroxybutyl-ThPP + CO2 (R07601, EC 1.2.4.4). Catalysed by 2-oxoisovalerate dehydrogenase E1 component subunit alpha: BckdhA; 2-oxoisovalerate dehydrogenase E1 component subunit beta: BckdhB.
* Links 3-Methyl-1-hydroxybutyl-ThPP + Enzyme N6-(lipoyl)lysine and Thiamin diphosphate + [Dihydrolipoyllysine-residue (2-methylpropanoyl)transferase] S-(3-methylbutanoyl)dihydrolipoyllysine. 3-Methyl-1-hydroxybutyl-ThPP + Enzyme N6-(lipoyl)lysine <=> [Dihydrolipoyllysine-residue (2-methylpropanoyl)transferase] S-(3-methylbutanoyl)dihydrolipoyllysine + Thiamin diphosphate (R07602, EC 1.2.4.4). Catalysed by 2-oxoisovalerate dehydrogenase E1 component subunit alpha: BckdhA; 2-oxoisovalerate dehydrogenase E1 component subunit beta: BckdhB.
* Links Thiamin diphosphate + (S)-3-Methyl-2-oxopentanoic acid and 2-Methyl-1-hydroxybutyl-ThPP. (S)-3-Methyl-2-oxopentanoic acid + Thiamin diphosphate <=> 2-Methyl-1-hydroxybutyl-ThPP + CO2 (R07603, EC 1.2.4.4). Catalysed by 2-oxoisovalerate dehydrogenase E1 component subunit alpha: BckdhA; 2-oxoisovalerate dehydrogenase E1 component subunit beta: BckdhB.
* Links 2-Methyl-1-hydroxybutyl-ThPP + Enzyme N6-(lipoyl)lysine and Thiamin diphosphate + [Dihydrolipoyllysine-residue (2-methylpropanoyl)transferase] S-(2-methylbutanoyl)dihydrolipoyllysine. 2-Methyl-1-hydroxybutyl-ThPP + Enzyme N6-(lipoyl)lysine <=> [Dihydrolipoyllysine-residue (2-methylpropanoyl)transferase] S-(2-methylbutanoyl)dihydrolipoyllysine + Thiamin diphosphate (R07604, EC 1.2.4.4). Catalysed by 2-oxoisovalerate dehydrogenase E1 component subunit alpha: BckdhA; 2-oxoisovalerate dehydrogenase E1 component subunit beta: BckdhB.
* Thiamin diphosphate + 2-Oxoadipate => 4-Carboxy-1-hydroxybutyryl-ThPP. 2-Oxoadipate + Thiamin diphosphate <=> 4-Carboxy-1-hydroxybutyryl-ThPP + CO2 (R13166, EC 1.2.4.-). Catalysed by 2-oxoadipate dehydrogenase E1 component: 129941603.
* 4-Carboxy-1-hydroxybutyryl-ThPP + Enzyme N6-(lipoyl)lysine <=> [Dihydrolipoyllysine-residue succinyltransferase] S-glutaryldihydrolipoyllysine + Thiamin diphosphate (R13167, EC 1.2.4.-). Catalysed by 2-oxoadipate dehydrogenase E1 component: 129941603.
* [Dihydrolipoyllysine-residue succinyltransferase] S-glutaryldihydrolipoyllysine => Enzyme N6-(dihydrolipoyl)lysine + Glutaryl-CoA. Glutaryl-CoA + Enzyme N6-(dihydrolipoyl)lysine <=> CoA + [Dihydrolipoyllysine-residue succinyltransferase] S-glutaryldihydrolipoyllysine (R02571, EC 2.3.1.61). Catalysed by 2-oxoglutarate dehydrogenase E2 component (dihydrolipoamide succinyltransferase): 129943090.
* [Dihydrolipoyllysine-residue succinyltransferase] S-succinyldihydrolipoyllysine => Succinyl-CoA + Enzyme N6-(dihydrolipoyl)lysine. Succinyl-CoA + Enzyme N6-(dihydrolipoyl)lysine <=> CoA + [Dihydrolipoyllysine-residue succinyltransferase] S-succinyldihydrolipoyllysine (R02570, EC 2.3.1.61). Catalysed by 2-oxoglutarate dehydrogenase E2 component (dihydrolipoamide succinyltransferase): 129943090.
* Lipoyl-AMP => Enzyme N6-(lipoyl)lysine. Lipoyl-AMP + Lipoyl-carrier protein E2 <=> Enzyme N6-(lipoyl)lysine + AMP (R12450). Catalysed by lipoyltransferase 1: Lipt1.

## Modules complete in this genome
* Glycine cleavage system (M00621)
* Pyruvate oxidation, pyruvate => acetyl-CoA (M00307)
* Lipoic acid biosynthesis, eukaryotes, octanoyl-ACP => dihydrolipoyl-H (M00882)
* Lipoic acid biosynthesis, animals and bacteria, octanoyl-ACP => dihydrolipoyl-H => dihydrolipoyl-E2 (M00883)
